One subsystem of phaeogem Hapterophycus canaliculatus MALE, a genome-scale metabolic model of Hapterophycus canaliculatus: 4 reactions and 9 genes.

reaction | equation | compartment | EC | gene rule | PMID
lanosterol O-acyltransferase | oleoyl-CoA + lanosterol -> lanosteryl oleate + CoA | cytosol | - | (H_canaliculatus_M_contigs26388_1_1) or (H_canaliculatus_M_contigs71781_1_1) | -
lanosterol esterase | lanosteryl oleate + H2O -> lanosterol + oleate + H+ | cytosol | - | (H_canaliculatus_M_contigs28091_1_1 and H_canaliculatus_M_contigs22038_1_1) or (H_canaliculatus_M_contigs11357_1_1 and H_canaliculatus_M_contigs68100_1_1) or (H_canaliculatus_M_contigs22038_1_1) or (H_canaliculatus_M_contigs11357_1_1) or (H_canaliculatus_M_contigs28091_1_1 and H_canaliculatus_M_contigs52830_1_1 and H_canaliculatus_M_contigs22038_1_1 and H_canaliculatus_M_contigs44246_1_1) or (H_canaliculatus_M_contigs28091_1_1) or (H_canaliculatus_M_contigs68100_1_1) or (H_canaliculatus_M_contigs11357_1_1 and H_canaliculatus_M_contigs68100_1_1 and H_canaliculatus_M_contigs30272_1_3) or (H_canaliculatus_M_contigs30272_1_3) or (H_canaliculatus_M_contigs44246_1_1) | -
ergosterol O-acyltransferase | oleoyl-CoA + ergosterol -> ergosteryl oleate + CoA | cytosol | - | (H_canaliculatus_M_contigs26388_1_1) or (H_canaliculatus_M_contigs71781_1_1) | -
ergosterol esterase | ergosteryl oleate + H2O -> ergosterol + oleate + H+ | cytosol | - | (H_canaliculatus_M_contigs11357_1_1 and H_canaliculatus_M_contigs68100_1_1) or (H_canaliculatus_M_contigs28091_1_1 and H_canaliculatus_M_contigs22038_1_1) or (H_canaliculatus_M_contigs22038_1_1) or (H_canaliculatus_M_contigs11357_1_1) or (H_canaliculatus_M_contigs28091_1_1 and H_canaliculatus_M_contigs52830_1_1 and H_canaliculatus_M_contigs22038_1_1 and H_canaliculatus_M_contigs44246_1_1) or (H_canaliculatus_M_contigs28091_1_1) or (H_canaliculatus_M_contigs68100_1_1) or (H_canaliculatus_M_contigs11357_1_1 and H_canaliculatus_M_contigs68100_1_1 and H_canaliculatus_M_contigs30272_1_3) or (H_canaliculatus_M_contigs30272_1_3) or (H_canaliculatus_M_contigs44246_1_1) | -

Genes: H_canaliculatus_M_contigs26388_1_1, H_canaliculatus_M_contigs71781_1_1, H_canaliculatus_M_contigs28091_1_1, H_canaliculatus_M_contigs22038_1_1, H_canaliculatus_M_contigs11357_1_1, H_canaliculatus_M_contigs68100_1_1, H_canaliculatus_M_contigs52830_1_1, H_canaliculatus_M_contigs44246_1_1, H_canaliculatus_M_contigs30272_1_3

Subsystem: sterol:steryl ester interconversion (yeast)